Organism: Panicum hallii
Source: MapMan bin assignment (PLAZA 5.0)

Genes assigned to this bin (1):
- Pahal.9G185100

MapMan bin: Protein biosynthesis > organelle machinery > plastidial ribosome > small ribosomal subunit proteome > component psRPS5
Identifier: 17.7.2.2.5
Parent bin: Protein biosynthesis > organelle machinery > plastidial ribosome > small ribosomal subunit proteome
